A KEGG organism pathway
Organism: Chryseobacterium carnipullorum (Prokaryotes > Bacteria > Bacteroidota > Chryseobacterium)
The steps and any description are KEGG's general ones. This genome's genes are matched to them by orthology.

## Reaction sequence 1
Step 1: Pyruvate => (S)-2-Acetolactate. (S)-2-Acetolactate + CO2 <=> 2 Pyruvate (R00226, EC 2.2.1.6). Catalysed by acetolactate synthase I/II/III large subunit: ilvB (EG346_23765); acetolactate synthase I/III small subunit: EG346_23760.
Step 2: (S)-2-Acetolactate <=> 3-Hydroxy-3-methyl-2-oxobutanoic acid (R05071, EC 1.1.1.86). Catalysed by ketol-acid reductoisomerase: ilvC (EG346_23755).
Step 3: 3-Hydroxy-3-methyl-2-oxobutanoic acid <=> (R)-2,3-Dihydroxy-3-methylbutanoate. (R)-2,3-Dihydroxy-3-methylbutanoate + NADP+ <=> 3-Hydroxy-3-methyl-2-oxobutanoic acid + NADPH + H+ (R04440, EC 1.1.1.86). Catalysed by ketol-acid reductoisomerase: ilvC.
Alternative to steps 2-3: (S)-2-Acetolactate => (R)-2,3-Dihydroxy-3-methylbutanoate. (R)-2,3-Dihydroxy-3-methylbutanoate + NADP+ <=> (S)-2-Acetolactate + NADPH + H+ (R04439, EC 1.1.1.86). Catalysed by ketol-acid reductoisomerase: ilvC.
Step 4: (R)-2,3-Dihydroxy-3-methylbutanoate => 3-Methyl-2-oxobutanoic acid. (R)-2,3-Dihydroxy-3-methylbutanoate <=> 3-Methyl-2-oxobutanoic acid + H2O (R04441, EC 4.2.1.9). Catalysed by dihydroxy-acid dehydratase: ilvD (EG346_23770).
Step 5: 3-Methyl-2-oxobutanoic acid => L-Valine. L-Valine + 2-Oxoglutarate <=> 3-Methyl-2-oxobutanoic acid + L-Glutamate (R01214, EC 2.6.1.42). Catalysed by branched-chain amino acid aminotransferase: EG346_20935, ilvE (EG346_23775).
Step 6: New starting compound: 2-Oxobutanoate => (S)-2-Aceto-2-hydroxybutanoate. Pyruvate + 2-Oxobutanoate <=> (S)-2-Aceto-2-hydroxybutanoate + CO2 (R08648, EC 2.2.1.6). Catalysed by acetolactate synthase I/II/III large subunit: ilvB; acetolactate synthase I/III small subunit: EG346_23760.
Step 7: (S)-2-Aceto-2-hydroxybutanoate <=> (R)-3-Hydroxy-3-methyl-2-oxopentanoate (R05069, EC 1.1.1.86). Catalysed by ketol-acid reductoisomerase: ilvC.
Step 8: (R)-3-Hydroxy-3-methyl-2-oxopentanoate <=> (R)-2,3-Dihydroxy-3-methylpentanoate. (R)-2,3-Dihydroxy-3-methylpentanoate + NADP+ <=> (R)-3-Hydroxy-3-methyl-2-oxopentanoate + NADPH + H+ (R05068, EC 1.1.1.86). Catalysed by ketol-acid reductoisomerase: ilvC.
Step 9: (R)-2,3-Dihydroxy-3-methylpentanoate => (S)-3-Methyl-2-oxopentanoic acid. (R)-2,3-Dihydroxy-3-methylpentanoate <=> (S)-3-Methyl-2-oxopentanoic acid + H2O (R05070, EC 4.2.1.9). Catalysed by dihydroxy-acid dehydratase: ilvD.
Step 10: (S)-3-Methyl-2-oxopentanoic acid => L-Isoleucine. L-Isoleucine + 2-Oxoglutarate <=> (S)-3-Methyl-2-oxopentanoic acid + L-Glutamate (R02199, EC 2.6.1.42). Catalysed by branched-chain amino acid aminotransferase: EG346_20935, ilvE.

## Reaction sequence 2
Step 1: 3-Methyl-2-oxobutanoic acid + Acetyl-CoA => alpha-Isopropylmalate. alpha-Isopropylmalate + CoA <=> Acetyl-CoA + 3-Methyl-2-oxobutanoic acid + H2O (R01213, EC 2.3.3.13). Catalysed by 2-isopropylmalate synthase: EG346_19570.
Step 2: alpha-Isopropylmalate <=> (2R,3S)-3-Isopropylmalate. alpha-Isopropylmalate <=> 2-Isopropylmaleate + H2O (R03968, EC 4.2.1.33). Catalysed by 3-isopropylmalate/(R)-2-methylmalate dehydratase large subunit: leuC (EG346_19565); 3-isopropylmalate/(R)-2-methylmalate dehydratase small subunit: leuD (EG346_19560). Then: (2R,3S)-3-Isopropylmalate <=> 2-Isopropylmaleate + H2O (R04001, EC 4.2.1.33). Catalysed by 3-isopropylmalate/(R)-2-methylmalate dehydratase large subunit: leuC; 3-isopropylmalate/(R)-2-methylmalate dehydratase small subunit: leuD.
Step 3: (2R,3S)-3-Isopropylmalate => 4-Methyl-2-oxopentanoate. (2R,3S)-3-Isopropylmalate + NAD+ <=> (2S)-2-Isopropyl-3-oxosuccinate + NADH + H+ (R04426, EC 1.1.1.85). Catalysed by 3-isopropylmalate dehydrogenase: leuB (EG346_19555). Then: 4-Methyl-2-oxopentanoate + CO2 <=> (2S)-2-Isopropyl-3-oxosuccinate (R01652). Non-enzymatic.

## Reaction sequence 3 (genes listed for only part of it)
Step 1: Pyruvate => (R)-2-Methylmalate. Reaction R07399. No gene is listed for this step.
Step 2: (R)-2-Methylmalate => 2-Methylmaleate. (R)-2-Methylmalate <=> 2-Methylmaleate + H2O (R03896, EC 4.2.1.35). Catalysed by 3-isopropylmalate/(R)-2-methylmalate dehydratase large subunit: leuC; 3-isopropylmalate/(R)-2-methylmalate dehydratase small subunit: leuD.
Step 3: 2-Methylmaleate => D-erythro-3-Methylmalate. 2-Methylmaleate + H2O <=> D-erythro-3-Methylmalate (R03898, EC 4.2.1.35). Catalysed by 3-isopropylmalate/(R)-2-methylmalate dehydratase large subunit: leuC; 3-isopropylmalate/(R)-2-methylmalate dehydratase small subunit: leuD.
Step 4: D-erythro-3-Methylmalate => 2-Oxobutanoate. 2-Oxobutanoate + CO2 + NADH + H+ <=> D-erythro-3-Methylmalate + NAD+ (R00994, EC 1.1.1.85). Catalysed by 3-isopropylmalate dehydrogenase: leuB.

## Further reactions
L-Threonine => 2-Oxobutanoate. L-Threonine <=> 2-Oxobutanoate + Ammonia (R00996, EC 4.3.1.19). Catalysed by threonine dehydratase: ilvA (EG346_23750).
L-Leucine <=> 4-Methyl-2-oxopentanoate. L-Leucine + 2-Oxoglutarate <=> 4-Methyl-2-oxopentanoate + L-Glutamate (R01090, EC 2.6.1.42). Catalysed by branched-chain amino acid aminotransferase: EG346_20935, ilvE.

This pathway is Valine, leucine and isoleucine biosynthesis - Chryseobacterium carnipullorum.
KEGG pathway ccau00290
Class: Metabolism > Amino acid metabolism

## Modules complete in this genome
Valine/isoleucine biosynthesis, pyruvate => valine / 2-oxobutanoate => isoleucine (M00019)
Isoleucine biosynthesis, threonine => 2-oxobutanoate => isoleucine (M00570)
Leucine biosynthesis, 2-oxoisovalerate => 2-oxoisocaproate (M00432)
